Lelliottia_amnigena_S4_bc4_testmultiplegenomes (TheMEMOLab/SalmonMicrobialGenomeAtlas_SMGA): Pyrimidine metabolism
Organism: Lelliottia amnigena
75 reactions and 45 genes.
The model file names no subsystems; reactions are grouped by the subsystem or pathway that their identifiers have in BiGG, VMH, KEGG or MetaCyc, so a group may be only a fragment of its pathway.

1. ATP 2 deoxy 5 hydroxymethylcytidine 5 diphosphate phosphotransferase (R_rxn00107), EC 2.7.4.6
   ATP + 2do5hmc5dp -> ADP + 2do5hmc5tp  (cytosol)
   Genes: Lelliottia_amnigena_S4_bc4__testmultiplegenomes.RAST.CDS.1101

2. UDP phosphohydrolase (R_rxn00116), EC 3.6.1.5, 3.6.1.6
   H2O + UDP -> 2 H+ + Phosphate + UMP  (cytosol)
   Genes: Lelliottia_amnigena_S4_bc4__testmultiplegenomes.RAST.CDS.2527

3. ATP UMP phosphotransferase (R_rxn00119), EC 2.7.4.14, 2.7.4.22, 2.7.4.4
   ATP + H+ + UMP <-> ADP + UDP  (cytosol)
   Genes: Lelliottia_amnigena_S4_bc4__testmultiplegenomes.RAST.CDS.3180

4. Uridine 5 monophosphate phosphohydrolase (R_rxn00708), EC 3.1.3.5
   H2O + UMP -> Phosphate + Uridine  (cytosol)
   Genes: (Lelliottia_amnigena_S4_bc4__testmultiplegenomes.RAST.CDS.2220 or Lelliottia_amnigena_S4_bc4__testmultiplegenomes.RAST.CDS.1369 or Lelliottia_amnigena_S4_bc4__testmultiplegenomes.RAST.CDS.1082) or (Lelliottia_amnigena_S4_bc4__testmultiplegenomes.RAST.CDS.3398 or Lelliottia_amnigena_S4_bc4__testmultiplegenomes.RAST.CDS.3800) or Lelliottia_amnigena_S4_bc4__testmultiplegenomes.RAST.CDS.1369

5. ATP uridine 5 phosphotransferase (R_rxn00709), EC 2.7.1.48
   ATP + Uridine -> H+ + ADP + UMP  (cytosol)
   Genes: Lelliottia_amnigena_S4_bc4__testmultiplegenomes.RAST.CDS.760

6. ITP uridine 5 phosphotransferase (R_rxn00715), EC 2.7.1.48
   ITP + Uridine <-> H+ + UMP + IDP  (cytosol)
   Genes: Lelliottia_amnigena_S4_bc4__testmultiplegenomes.RAST.CDS.760

7. ITP cytidine 5 phosphotransferase (R_rxn00707), EC 2.7.1.48
   Cytidine + ITP <-> H+ + CMP + IDP  (cytosol)
   Genes: Lelliottia_amnigena_S4_bc4__testmultiplegenomes.RAST.CDS.760

8. dATP uridine 5 phosphotransferase (R_rxn01129), EC 2.7.1.48
   Uridine + DATP <-> H+ + UMP + DADP  (cytosol)
   Genes: Lelliottia_amnigena_S4_bc4__testmultiplegenomes.RAST.CDS.760

9. dATP cytidine 5 phosphotransferase (R_rxn01128), EC 2.7.1.48
   Cytidine + DATP <-> H+ + CMP + DADP  (cytosol)
   Genes: Lelliottia_amnigena_S4_bc4__testmultiplegenomes.RAST.CDS.760

10. dGTP uridine 5 phosphotransferase (R_rxn01370), EC 2.7.1.48
   Uridine + DGTP <-> H+ + UMP + DGDP  (cytosol)
   Genes: Lelliottia_amnigena_S4_bc4__testmultiplegenomes.RAST.CDS.760

11. dGTP cytidine 5 phosphotransferase (R_rxn01510), EC 2.7.1.48
   Cytidine + DGTP <-> H+ + CMP + DGDP  (cytosol)
   Genes: Lelliottia_amnigena_S4_bc4__testmultiplegenomes.RAST.CDS.760

12. dCTP uridine 5 phosphotransferase (R_rxn01674), EC 2.7.1.48
   Uridine + DCTP <-> H+ + UMP + DCDP  (cytosol)
   Genes: Lelliottia_amnigena_S4_bc4__testmultiplegenomes.RAST.CDS.760

13. ATP dCMP phosphotransferase (R_rxn01219), EC 2.7.4.14, 2.7.4.25
   ATP + H+ + DCMP <-> ADP + DCDP  (cytosol)
   Genes: Lelliottia_amnigena_S4_bc4__testmultiplegenomes.RAST.CDS.3827

14. ATP dCDP phosphotransferase (R_rxn01673), EC 2.7.4.6
   ATP + DCDP <-> ADP + DCTP  (cytosol)
   Genes: Lelliottia_amnigena_S4_bc4__testmultiplegenomes.RAST.CDS.1101

15. dCTP aminohydrolase (R_rxn01672), EC 3.5.4.13
   H2O + H+ + DCTP -> Ammonium + DUTP  (cytosol)
   Genes: Lelliottia_amnigena_S4_bc4__testmultiplegenomes.RAST.CDS.759

16. dUTP nucleotidohydrolase (R_rxn01519), EC 3.6.1.19, 3.6.1.23
   H2O + DUTP -> 2 H+ + Diphosphate + DUMP  (cytosol)
   Genes: Lelliottia_amnigena_S4_bc4__testmultiplegenomes.RAST.CDS.2505

17. ATP dUMP phosphotransferase (R_rxn01517), EC 2.7.4.4, 2.7.4.9
   ATP + H+ + DUMP <-> ADP + DUDP  (cytosol)
   Genes: Lelliottia_amnigena_S4_bc4__testmultiplegenomes.RAST.CDS.4014

18. ATP dUDP phosphotransferase (R_rxn01678), EC 2.7.4.6
   ATP + DUDP <-> ADP + DUTP  (cytosol)
   Genes: Lelliottia_amnigena_S4_bc4__testmultiplegenomes.RAST.CDS.1101

19. dUTP uridine 5 phosphotransferase (R_rxn01679), EC 2.7.1.48
   Uridine + DUTP <-> H+ + UMP + DUDP  (cytosol)
   Genes: Lelliottia_amnigena_S4_bc4__testmultiplegenomes.RAST.CDS.760

20. dUTP cytidine 5 phosphotransferase (R_rxn01706), EC 2.7.1.48
   Cytidine + DUTP <-> H+ + CMP + DUDP  (cytosol)
   Genes: Lelliottia_amnigena_S4_bc4__testmultiplegenomes.RAST.CDS.760

21. 5 10 Methylenetetrahydrofolate dUMP C methyltransferase (R_rxn01520), EC 2.1.1.45
   5,10-Methylenetetrahydrofolate + DUMP -> 7,8-Dihydrofolate + DTMP  (cytosol)
   Genes: Lelliottia_amnigena_S4_bc4__testmultiplegenomes.RAST.CDS.1429

22. Thymidylate 5 phosphohydrolase (R_rxn01145), EC 3.1.3.35, 3.1.3.5
   H2O + DTMP -> Phosphate + Thymidine  (cytosol)
   Genes: (Lelliottia_amnigena_S4_bc4__testmultiplegenomes.RAST.CDS.1082 or Lelliottia_amnigena_S4_bc4__testmultiplegenomes.RAST.CDS.2220 or Lelliottia_amnigena_S4_bc4__testmultiplegenomes.RAST.CDS.1369) or (Lelliottia_amnigena_S4_bc4__testmultiplegenomes.RAST.CDS.3800 or Lelliottia_amnigena_S4_bc4__testmultiplegenomes.RAST.CDS.3398) or Lelliottia_amnigena_S4_bc4__testmultiplegenomes.RAST.CDS.1369

23. ATP thymidine 5 phosphotransferase (R_rxn01143), EC 2.7.1.21
   ATP + Thymidine -> H+ + ADP + DTMP  (cytosol)
   Genes: Lelliottia_amnigena_S4_bc4__testmultiplegenomes.RAST.CDS.315

24. ATP dTMP phosphotransferase (R_rxn01513), EC 2.7.4.12, 2.7.4.13, 2.7.4.9
   ATP + H+ + DTMP <-> ADP + DTDP  (cytosol)
   Genes: Lelliottia_amnigena_S4_bc4__testmultiplegenomes.RAST.CDS.4014

25. ATP dTDP phosphotransferase (R_rxn01512), EC 2.7.4.6
   ATP + DTDP <-> ADP + DTTP  (cytosol)
   Genes: Lelliottia_amnigena_S4_bc4__testmultiplegenomes.RAST.CDS.1101

26. dTTP cytidine 5 phosphotransferase (R_rxn01515), EC 2.7.1.48
   Cytidine + DTTP -> H+ + CMP + DTDP  (cytosol)
   Genes: Lelliottia_amnigena_S4_bc4__testmultiplegenomes.RAST.CDS.760

27. dTTP uridine 5 phosphotransferase (R_rxn01516), EC 2.7.1.48
   Uridine + DTTP -> H+ + UMP + DTDP  (cytosol)
   Genes: Lelliottia_amnigena_S4_bc4__testmultiplegenomes.RAST.CDS.760

28. thymidine phosphate deoxy alpha D ribosyltransferase (R_rxn01146), EC 2.4.2.2, 2.4.2.4
   Phosphate + Thymidine <-> Thymine + 2-Deoxy-D-ribose 1-phosphate  (cytosol)
   Genes: Lelliottia_amnigena_S4_bc4__testmultiplegenomes.RAST.CDS.3000

29. deoxyuridine orthophosphate 2 deoxy D ribosyltransferase (R_rxn01799), EC 2.4.2.1, 2.4.2.23, 2.4.2.3
   Phosphate + Deoxyuridine <-> Uracil + 2-Deoxy-D-ribose 1-phosphate  (cytosol)
   Genes: Lelliottia_amnigena_S4_bc4__testmultiplegenomes.RAST.CDS.3002

30. UMP diphosphate phospho alpha D ribosyltransferase (R_rxn00711), EC 2.4.2.9
   5-Phospho-alpha-D-ribose 1-diphosphate + Uracil -> H+ + Diphosphate + UMP  (cytosol)
   Genes: Lelliottia_amnigena_S4_bc4__testmultiplegenomes.RAST.CDS.1076

31. Uridine ribohydrolase (R_rxn00797), EC 3.2.2.3, 3.2.2.8
   H2O + Uridine <-> Uracil + D-Ribose  (cytosol)
   Genes: Lelliottia_amnigena_S4_bc4__testmultiplegenomes.RAST.CDS.3590

32. Cytidine ribohydrolase (R_rxn01541), EC 3.2.2.3, 3.2.2.8
   H2O + Cytidine <-> Cytosine + D-Ribose  (cytosol)
   Genes: Lelliottia_amnigena_S4_bc4__testmultiplegenomes.RAST.CDS.3590

33. Cytidine 5 monophosphate phosphoribohydrolase (R_rxn00362), EC 3.2.2.10
   H2O + CMP <-> Alpha-D-Ribose 5-phosphate + Cytosine  (cytosol)
   Genes: Lelliottia_amnigena_S4_bc4__testmultiplegenomes.RAST.CDS.1404

34. Cytosine aminohydrolase (R_rxn00717), EC 3.5.4.1
   H2O + H+ + Cytosine -> Ammonium + Uracil  (cytosol)
   Genes: Lelliottia_amnigena_S4_bc4__testmultiplegenomes.RAST.CDS.1984

35. Uridine phosphate alpha D ribosyltransferase (R_rxn01366), EC 2.4.2.2, 2.4.2.3
   Phosphate + Uridine <-> Uracil + Alpha-D-Ribose 1-phosphate  (cytosol)
   Genes: Lelliottia_amnigena_S4_bc4__testmultiplegenomes.RAST.CDS.2174

36. uracil FMNH2 oxygen oxidoreductase uracil hydroxylating ring opening (R_rxn16776), EC 1.14.99.46
   O2 + Uracil + Reduced FMN -> FMN + (2Z)-3-(carbamoylamino)prop-2-eneperoxoic acid  (cytosol)
   Genes: Lelliottia_amnigena_S4_bc4__testmultiplegenomes.RAST.CDS.3933

37. Z 3 ureidoacrylate peracid amidohydrolase (R_rxn16794), EC 3.5.1.-, 3.5.1.110
   H2O + (2Z)-3-(carbamoylamino)prop-2-eneperoxoic acid <-> H+ + cbmt + (2Z)-3-aminoprop-2-eneperoxoic acid  (cytosol)
   Genes: Lelliottia_amnigena_S4_bc4__testmultiplegenomes.RAST.CDS.3932

38. Ureidoacrylate amidohydrolase (R_rxn16826), EC 3.5.1.110
   H2O + (2Z)-3-(carbamoylamino)prop-2-enoate <-> H+ + cbmt + (2Z)-3-aminoprop-2-enoate  (cytosol)
   Genes: Lelliottia_amnigena_S4_bc4__testmultiplegenomes.RAST.CDS.3932

39. R09983 (R_rxn16829), EC 3.5.1.-
   H2O + H+ + (2Z)-3-aminoprop-2-enoate -> Ammonium + Malonate semialdehyde  (cytosol)
   Genes: Lelliottia_amnigena_S4_bc4__testmultiplegenomes.RAST.CDS.3930

40. 3 hydroxypropionate NADP plus oxidoreductase (R_rxn16149), EC 1.1.1.-, 1.1.1.298
   NADP+ + 3-Hydroxypropanoate <-> H+ + NADPH + Malonate semialdehyde  (cytosol)
   Genes: Lelliottia_amnigena_S4_bc4__testmultiplegenomes.RAST.CDS.3929 or Lelliottia_amnigena_S4_bc4__testmultiplegenomes.RAST.CDS.4482

41. 2 Deoxyuridine 5 monophosphate phosphohydrolase (R_rxn01521), EC 3.1.3.5
   H2O + DUMP -> Phosphate + Deoxyuridine  (cytosol)
   Genes: Lelliottia_amnigena_S4_bc4__testmultiplegenomes.RAST.CDS.1369 or Lelliottia_amnigena_S4_bc4__testmultiplegenomes.RAST.CDS.1369 or (Lelliottia_amnigena_S4_bc4__testmultiplegenomes.RAST.CDS.3800 or Lelliottia_amnigena_S4_bc4__testmultiplegenomes.RAST.CDS.3398) or (Lelliottia_amnigena_S4_bc4__testmultiplegenomes.RAST.CDS.1369 or Lelliottia_amnigena_S4_bc4__testmultiplegenomes.RAST.CDS.2220 or Lelliottia_amnigena_S4_bc4__testmultiplegenomes.RAST.CDS.1082)

42. ATP deoxyuridine 5 phosphotransferase (R_rxn01518), EC 2.7.1.21
   ATP + Deoxyuridine -> H+ + ADP + DUMP  (cytosol)
   Genes: Lelliottia_amnigena_S4_bc4__testmultiplegenomes.RAST.CDS.315

43. dCTP cytidine 5 phosphotransferase (R_rxn01705), EC 2.7.1.48
   Cytidine + DCTP <-> H+ + CMP + DCDP  (cytosol)
   Genes: Lelliottia_amnigena_S4_bc4__testmultiplegenomes.RAST.CDS.760

44. UTP uridine 5 phosphotransferase (R_rxn00712), EC 2.7.1.48
   UTP + Uridine -> H+ + UDP + UMP  (cytosol)
   Genes: Lelliottia_amnigena_S4_bc4__testmultiplegenomes.RAST.CDS.760

45. GTP uridine 5 phosphotransferase (R_rxn00713), EC 2.7.1.48
   GTP + Uridine -> H+ + UMP + GDP  (cytosol)
   Genes: Lelliottia_amnigena_S4_bc4__testmultiplegenomes.RAST.CDS.760

46. ATP UDP phosphotransferase (R_rxn00117), EC 2.7.4.6
   ATP + UDP <-> ADP + UTP  (cytosol)
   Genes: Lelliottia_amnigena_S4_bc4__testmultiplegenomes.RAST.CDS.1101

47. UTP cytidine 5 phosphotransferase (R_rxn00368), EC 2.7.1.48
   UTP + Cytidine -> H+ + UDP + CMP  (cytosol)
   Genes: Lelliottia_amnigena_S4_bc4__testmultiplegenomes.RAST.CDS.760

48. UTP ammonia ligase ADP forming (R_rxn00410), EC 6.3.4.2
   ATP + Ammonium + UTP -> 2 H+ + ADP + Phosphate + CTP  (cytosol)
   Genes: Lelliottia_amnigena_S4_bc4__testmultiplegenomes.RAST.CDS.1389

49. CTP diphosphohydrolase diphosphate forming (R_rxn00367), EC 3.6.1.-, 3.6.1.65, 3.6.1.8
   H2O + CTP -> 2 H+ + Diphosphate + CMP  (cytosol)
   Genes: Lelliottia_amnigena_S4_bc4__testmultiplegenomes.RAST.CDS.1390

50. CTP aminohydrolase (R_rxn00407), EC 3.5.4.13
   H2O + H+ + CTP -> Ammonium + UTP  (cytosol)
   Genes: Lelliottia_amnigena_S4_bc4__testmultiplegenomes.RAST.CDS.759

51. UTP L glutamine amido ligase ADP forming (R_rxn00412), EC 6.3.4.2
   ATP + H2O + L-Glutamine + UTP -> 2 H+ + ADP + Phosphate + L-Glutamate + CTP  (cytosol)
   Genes: Lelliottia_amnigena_S4_bc4__testmultiplegenomes.RAST.CDS.1389

52. ATP CDP phosphotransferase (R_rxn00409), EC 2.7.4.6
   ATP + CDP <-> ADP + CTP  (cytosol)
   Genes: Lelliottia_amnigena_S4_bc4__testmultiplegenomes.RAST.CDS.1101

53. 2 Deoxyuridine 5 triphosphate oxydized thioredoxin 2 oxidoreductase (R_rxn05235), EC 1.17.4.2
   CTP + Reduced thioredoxin -> H2O + DCTP + Oxidized thioredoxin  (cytosol)
   Genes: Lelliottia_amnigena_S4_bc4__testmultiplegenomes.RAST.CDS.2873

54. NADPH oxidized thioredoxin oxidoreductase (R_rxn05289), EC 1.6.4.5, 1.8.1.9
   H+ + NADPH + Oxidized thioredoxin <-> NADP+ + Reduced thioredoxin  (cytosol)
   Genes: Lelliottia_amnigena_S4_bc4__testmultiplegenomes.RAST.CDS.3808

55. 2 Deoxyuridine 5 triphosphate oxydized thioredoxin 2 oxidoreductase (R_rxn05236), EC 1.17.4.2
   UTP + Reduced thioredoxin -> H2O + DUTP + Oxidized thioredoxin  (cytosol)
   Genes: Lelliottia_amnigena_S4_bc4__testmultiplegenomes.RAST.CDS.2873

56. 2 Deoxyuridine 5 diphosphate oxidized thioredoxin 2 oxidoreductase (R_rxn06075), EC 1.17.4.1
   UDP + Reduced thioredoxin -> H2O + DUDP + Oxidized thioredoxin  (cytosol)
   Genes: (Lelliottia_amnigena_S4_bc4__testmultiplegenomes.RAST.CDS.1303 and Lelliottia_amnigena_S4_bc4__testmultiplegenomes.RAST.CDS.1304 and Lelliottia_amnigena_S4_bc4__testmultiplegenomes.RAST.CDS.1305) or Lelliottia_amnigena_S4_bc4__testmultiplegenomes.RAST.CDS.912 or Lelliottia_amnigena_S4_bc4__testmultiplegenomes.RAST.CDS.911

57. 2 Deoxycytidine diphosphate oxidized thioredoxin 2 oxidoreductase (R_rxn06076), EC 1.17.4.1
   CDP + Reduced thioredoxin -> H2O + DCDP + Oxidized thioredoxin  (cytosol)
   Genes: (Lelliottia_amnigena_S4_bc4__testmultiplegenomes.RAST.CDS.1303 and Lelliottia_amnigena_S4_bc4__testmultiplegenomes.RAST.CDS.1304 and Lelliottia_amnigena_S4_bc4__testmultiplegenomes.RAST.CDS.1305) or Lelliottia_amnigena_S4_bc4__testmultiplegenomes.RAST.CDS.912 or Lelliottia_amnigena_S4_bc4__testmultiplegenomes.RAST.CDS.911

58. Uridine triphosphate pyrophosphohydrolase (R_rxn00463), EC 3.6.1.19, 3.6.1.8
   H2O + UTP -> 2 H+ + Diphosphate + UMP  (cytosol)
   Genes: Lelliottia_amnigena_S4_bc4__testmultiplegenomes.RAST.CDS.1390

59. UDP glucose glucophosphohydrolase (R_rxn00212), EC 3.6.1.45, 3.6.1.8, 3.6.1.9
   H2O + UDPglucose -> 2 H+ + UMP + D-Glucose 1-phosphate  (cytosol)
   Genes: Lelliottia_amnigena_S4_bc4__testmultiplegenomes.RAST.CDS.3398

60. Cytidine 5 monophosphate phosphohydrolase (R_rxn00363), EC 3.1.3.5, 3.1.3.91
   H2O + CMP -> Phosphate + Cytidine  (cytosol)
   Genes: (Lelliottia_amnigena_S4_bc4__testmultiplegenomes.RAST.CDS.1082 or Lelliottia_amnigena_S4_bc4__testmultiplegenomes.RAST.CDS.2220 or Lelliottia_amnigena_S4_bc4__testmultiplegenomes.RAST.CDS.1369) or (Lelliottia_amnigena_S4_bc4__testmultiplegenomes.RAST.CDS.3398 or Lelliottia_amnigena_S4_bc4__testmultiplegenomes.RAST.CDS.3800) or Lelliottia_amnigena_S4_bc4__testmultiplegenomes.RAST.CDS.1369

61. ATP cytidine 5 phosphotransferase (R_rxn00365), EC 2.7.1.-, 2.7.1.213, 2.7.1.48
   ATP + Cytidine -> H+ + ADP + CMP  (cytosol)
   Genes: Lelliottia_amnigena_S4_bc4__testmultiplegenomes.RAST.CDS.760

62. GTP cytidine 5 phosphotransferase (R_rxn00369), EC 2.7.1.-, 2.7.1.48
   GTP + Cytidine -> H+ + GDP + CMP  (cytosol)
   Genes: Lelliottia_amnigena_S4_bc4__testmultiplegenomes.RAST.CDS.760

63. Cytidine aminohydrolase (R_rxn01368), EC 3.5.4.5
   H2O + H+ + Cytidine -> Ammonium + Uridine  (cytosol)
   Genes: Lelliottia_amnigena_S4_bc4__testmultiplegenomes.RAST.CDS.845

64. ATP CMP phosphotransferase (R_rxn00364), EC 2.7.4.14, 2.7.4.25
   ATP + H+ + CMP <-> ADP + CDP  (cytosol)
   Genes: Lelliottia_amnigena_S4_bc4__testmultiplegenomes.RAST.CDS.3827

65. CDP phosphohydrolase (R_rxn00366), EC 3.6.1.5, 3.6.1.6
   H2O + CDP -> 2 H+ + Phosphate + CMP  (cytosol)
   Genes: Lelliottia_amnigena_S4_bc4__testmultiplegenomes.RAST.CDS.2527

66. hydrogen carbonate L glutamine amido ligase ADP forming carbamate phosphorylating (R_rxn00414), EC 6.3.5.5
   2 ATP + H2O + L-Glutamine + Bicarbonate -> 2 H+ + 2 ADP + Phosphate + L-Glutamate + Carbamoyl phosphate  (cytosol)
   Genes: Lelliottia_amnigena_S4_bc4__testmultiplegenomes.RAST.CDS.3052 and Lelliottia_amnigena_S4_bc4__testmultiplegenomes.RAST.CDS.3051

67. carbamoyl phosphate L aspartate carbamoyltransferase (R_rxn01018), EC 2.1.3.2
   Carbamoyl phosphate + L-Aspartate -> H+ + Phosphate + N-Carbamoyl-L-aspartate  (cytosol)
   Genes: Lelliottia_amnigena_S4_bc4__testmultiplegenomes.RAST.CDS.2886 or Lelliottia_amnigena_S4_bc4__testmultiplegenomes.RAST.CDS.2885

68. S dihydroorotate amidohydrolase (R_rxn01465), EC 3.5.2.3
   H2O + dhor_S <-> H+ + N-Carbamoyl-L-aspartate  (cytosol)
   Genes: Lelliottia_amnigena_S4_bc4__testmultiplegenomes.RAST.CDS.3974

69. 5 Methylcytosine aminohydrolase (R_rxn01025), EC 3.5.4.1
   H2O + H+ + 5mtc -> Ammonium + Thymine  (cytosol)
   Genes: Lelliottia_amnigena_S4_bc4__testmultiplegenomes.RAST.CDS.1984

70. 2 Deoxycytidine 5 monophosphate phosphohydrolase (R_rxn01218), EC 3.1.3.-, 3.1.3.5
   H2O + DCMP -> Phosphate + Deoxycytidine  (cytosol)
   Genes: Lelliottia_amnigena_S4_bc4__testmultiplegenomes.RAST.CDS.1369 or (Lelliottia_amnigena_S4_bc4__testmultiplegenomes.RAST.CDS.3398 or Lelliottia_amnigena_S4_bc4__testmultiplegenomes.RAST.CDS.3800) or (Lelliottia_amnigena_S4_bc4__testmultiplegenomes.RAST.CDS.2220 or Lelliottia_amnigena_S4_bc4__testmultiplegenomes.RAST.CDS.1369 or Lelliottia_amnigena_S4_bc4__testmultiplegenomes.RAST.CDS.1082)

71. Deoxycytidine aminohydrolase (R_rxn01800), EC 3.5.4.14, 3.5.4.5
   H2O + H+ + Deoxycytidine -> Ammonium + Deoxyuridine  (cytosol)
   Genes: Lelliottia_amnigena_S4_bc4__testmultiplegenomes.RAST.CDS.845

72. Orotidine 5 phosphate diphosphate phospho alpha D ribosyl transferase (R_rxn01362), EC 2.4.2.10
   5-Phospho-alpha-D-ribose 1-diphosphate + Orotate -> H+ + Diphosphate + Orotidine 5'-phosphate  (cytosol)
   Genes: Lelliottia_amnigena_S4_bc4__testmultiplegenomes.RAST.CDS.2503

73. orotidine 5 phosphate carboxy lyase UMP forming (R_rxn00710), EC 4.1.1.23
   H+ + Orotidine 5'-phosphate -> CO2 + UMP  (cytosol)
   Genes: Lelliottia_amnigena_S4_bc4__testmultiplegenomes.RAST.CDS.203

74. 2 3 Cyclic UMP 3 nucleotidohydrolase (R_rxn02522), EC 3.1.4.16
   H2O + 2',3'-Cyclic UMP -> H+ + 3 UMP  (cytosol)
   Genes: Lelliottia_amnigena_S4_bc4__testmultiplegenomes.RAST.CDS.2828

75. 2 3 Cyclic CMP 3 nucleotidohydrolase (R_rxn02762), EC 3.1.4.16
   H2O + 2',3'-Cyclic CMP -> H+ + 3 CMP  (cytosol)
   Genes: Lelliottia_amnigena_S4_bc4__testmultiplegenomes.RAST.CDS.2828